Pathway: orexin/hypocretin signaling pathway
Species: Rattus rattus
Database: Rat Genome Database Pathway Ontology annotations
Description: The orexin/hypocretin signaling appears to play a role in the stimulation of food intake. Alterations of the system are associated with the narcolepsy sleep disorder.
Identifier: PW:0000583
Parent terms: is a peptide and protein hormone signaling pathway
Child terms with annotated genes: orexin/hypocretin signaling pathway via orexin/hypocretin receptor 1 (3); orexin/hypocretin signaling pathway via orexin/hypocretin receptor 2 (4)
Evidence codes: ISO sequence orthology

Genes annotated directly (3):
- Hcrtr2 (hypocretin receptor 2): ISO PMID:17299454
- Hcrtr1 (hypocretin receptor 1): ISO PMID:17299454
- Hcrt (hypocretin neuropeptide precursor): ISO PMID:17299454

Further genes annotated to more specific terms (2):
- Gnai1 (G protein subunit alpha i1)
- Gnaq (G protein subunit alpha q)
